luteolinidin 5-O-glucoside biosynthesis

Organism: Oryza punctata
Source: OpunctataCyc enzyme list, placed on PMN pathways by enzyme name (computationally predicted pathway/genome database)

Identifier: PWY-7252
Pathway class: Anthocyanin Biosynthesis
Linked pathways: (2S)-eriodictyol -> luteolin biosynthesis
Expected taxonomic range: Viridiplantae
Expected taxonomic range: Viridiplantae
References: PMID 11402179, 15944692, 16832053, 12667486, 20458497

Summary (from the reference record of this pathway):
Anthocyanins can be divided in two groups, the common 3-hydroxyanthocyanins which bear a hydroxyl group at the 3-position of the C-ring and the rare 3-deoxyanthocyanidins which are lacking this hydroxyl group. 3-Deoxyanthocyanidins are found mostly in mosses and ferns and have been reported in higher plants especially in the New World angiosperm families Gesneriaceae and Bignoniaceae and some members of the Poaceae such as maize, sorghum and sugarcane. In the highly developed Gesneriaceae species the 3-deoxyanthocyanidins are mostly involved in providing orange-red to scarlet flower colors which have been discussed as attractants for bird pollinators. In addition, they are known to be induced as phytoalexins in response to pathogenic attacks in apple and sorghum [PMID 12667486]. The occurrence of the 3-deoxyanthocyanidins apigeninidin and luteolinidin (this pathway) has been reported from petals of Sinningia cardinalis and silk tissue of maize. Both 3-deoxyanthocyanidins are precursors to the corresponding 5-O-glucosides, i.e. apigeninidin 5-O-glucoside (see apigeninidin 5-O-glucoside biosynthesis) and luteolinidin 5-O-glucoside (this pathway) and the polymerized phlobaphenes in maize [PMID 11402179]. The first committed step of the pathway is the reduction of the respective flavanones forming flavan 4-ols. The structures of the flavan 4-ols have been questioned and a retrodihydrochalcone structure (2,4,4',6-tetrahydroxydihydrochalcone) proposed instead. However, further research is needed to address this question in more detail. Eriodictyol is the flavanone that starts the luteolinidin 5-O-glucoside biosynthesis. The flavanone 4-reductase catalyzing this reaction has been purified and characterized from Sinningia and maize. It could be demonstrated that the enzyme had a dual activity as it also accepted dihydroflavonols, hence acted as dihydroflavonol 4-reductase (DFR)/flavanone 4-reductase (FNR). The formation of 3-deoxyanthocyanins is influenced by the activity of the flavonoid 3-hydroxylase (F3H), an enzyme involved in the formation of 3-hydroxyanthocyanins, which also competes for the available flavanones. Is the F3H inhibited, e.g in prohexadione-calcium treated Malus [PMID 12667486] or naturally absent or suppressed in certain genotypes the flavanone 4-reductase directs the substrate flow towards the 3-deoxyanthocyanin biosynthesis as no flavan-3,4-diols are available for the dihydroflavonol 4-reductase to act on. The specific anthocyanidin synthase activity which converts the flavanones (here luteoforol) to the 3-deoxyanthocyanidins, i.e. luteolinidin has been shown to be expressed in petals of Sinningia but has not yet been purified and characterized. The final step in the pathway is the formation of the 5-O-glucosides which is catalyzed by the 3-deoxyanthocyanin 5-Oglucosyltransferase. This enzyme has been identified and biochemically characterized in petals of Sinningia cardinalis and shown to be very specific for the 3-deoxyanthocyanidins luteolinidin (this pathway) and apigeninidin because it did not accept any other flavonoid substrates (flavonols, flavones, flavanones, 3-hydroxyanthocyanidins) [PMID 20458497]. It has been classified as an UGT88 enzyme, a phylogenetic clade which involves anthocyanidin 5,3-O-glycosyltransferase (see rose anthocyanin biosynthesis I (via cyanidin 5-O-β-D-glucoside)) [PMID 15944692] and chalcone 4'-O-glucosyltransferase (see aurone biosynthesis) [PMID 16832053].

Reactions in order:
1. (2S)-eriodictyol + NADPH + 2 H+ => luteoforol + NADP+ (EC 1.1.1.234; RXN-14422)
   no enzyme is linked to this step in the database
2. luteoforol + dioxygen + 2-oxoglutarate + H+ => luteolinidin + succinate + CO2 + 2 H2O (EC 1.14.20.-; RXN-14423)
   no enzyme is linked to this step in the database
3. UDP-α-D-glucose + luteolinidin => luteolinidin 5-O-glucoside + UDP + 2 H+ (EC 2.4.1.-; RXN-14424)
   enzyme: luteolinidin 5-O-glucosyltransferase, encoded by OPUNC01G29850, OPUNC01G29860, OPUNC01G29870, OPUNC01G29880, OPUNC01G29900, OPUNC01G37400, OPUNC03G37610, OPUNC05G20910, OPUNC05G20920, OPUNC06G13110, OPUNC07G14250, OPUNC07G14260, OPUNC07G14270, OPUNC07G14280, OPUNC07G14610, OPUNC07G14620

Genes (16): OPUNC01G29850, OPUNC01G29860, OPUNC01G29870, OPUNC01G29880, OPUNC01G29900, OPUNC01G37400, OPUNC03G37610, OPUNC05G20910, OPUNC05G20920, OPUNC06G13110, OPUNC07G14250, OPUNC07G14260, OPUNC07G14270, OPUNC07G14280, OPUNC07G14610, OPUNC07G14620
